A KEGG organism pathway
Organism: Lysinibacillus irui (Prokaryotes > Bacteria > Bacilli > Lysinibacillus)
Projected from a reference pathway through KEGG orthologs, so not all of it need apply to this organism.
Only part of this genome's gene assignments is listed here.

[Reactions]
Penicillin => 6-Aminopenicillanate. Penicillin + H2O <=> Carboxylate + 6-Aminopenicillanate (R02170, EC 3.5.1.11). Catalysed by penicillin G amidase: OU989_20225.

Name of this pathway: Penicillin and cephalosporin biosynthesis - Lysinibacillus irui
KEGG pathway liu00311
Class: Metabolism > Biosynthesis of other secondary metabolites
